Enzyme classification > EC_6 ligases > EC_6.2 ligase forming carbon-sulfur bond
Punica granatum, MapMan bin assignment (PLAZA 5.0)

Identifier: 50.6.2
Parent bin: Enzyme classification > EC_6 ligases

Genes assigned to this bin (3):
- PGR031G0650
- PGR042G3038
- PGR083G2460
